Organism: Danio rerio

Receptors in cell-cell communication lists:
1. cldn11a: listed by CellChatDB; CLDN signalling; cell-cell contact; KEGG: mmu04514
2. [this ligand]: listed by CellChatDB; CLDN signalling; cell-cell contact; KEGG: mmu04514

Ligand: cldn11b